One subsystem of Paraburkholderia_fungorum_MAG_02_testmultiplegenomes (TheMEMOLab/SalmonMicrobialGenomeAtlas_SMGA), a genome-scale metabolic model of Paraburkholderia fungorum: 5 reactions and 6 genes.
The model file names no subsystems; reactions are grouped by the subsystem or pathway that their identifiers have in BiGG, VMH, KEGG or MetaCyc, so a group may be only a fragment of its pathway.

1. FAD nucleotidohydrolase, EC 3.6.1.18, 3.6.1.9
   H2O + FAD ⇌ 2 H+ + AMP + FMN  (cytosol)
   Genes: Paraburkholderia_fungorum_MAG_02__testmultiplegenomes.RAST.CDS.6043 or Paraburkholderia_fungorum_MAG_02__testmultiplegenomes.RAST.CDS.6043

2. ATP FMN adenylyltransferase, EC 2.7.7.2
   ATP + FMN → Diphosphate + FAD  (cytosol)
   Genes: Paraburkholderia_fungorum_MAG_02__testmultiplegenomes.RAST.CDS.3449

3. ATP riboflavin 5 phosphotransferase, EC 2.7.1.26
   ATP + Riboflavin ⇌ H+ + ADP + FMN  (cytosol)
   Genes: Paraburkholderia_fungorum_MAG_02__testmultiplegenomes.RAST.CDS.3449

4. GTP 7 8 8 9 dihydrolase diphosphate forming, EC 3.5.4.25
   3 H2O + GTP → 3 H+ + Diphosphate + Formate + 2 5 Diamino 6 hydroxy 4 5 phosphoribosylamino pyrimidine  (cytosol)
   Genes: Paraburkholderia_fungorum_MAG_02__testmultiplegenomes.RAST.CDS.826 or Paraburkholderia_fungorum_MAG_02__testmultiplegenomes.RAST.CDS.8127 or Paraburkholderia_fungorum_MAG_02__testmultiplegenomes.RAST.CDS.3982

5. D ribulose 5 phosphate formate lyase L 3 4 dihydroxybutan 2 one 4 phosphate forming, EC 4.1.99.12
   D-Ribulose 5-phosphate → H+ + Formate + 3,4-dihydroxy-2-butanone 4-phosphate  (cytosol)
   Genes: Paraburkholderia_fungorum_MAG_02__testmultiplegenomes.RAST.CDS.7885 or Paraburkholderia_fungorum_MAG_02__testmultiplegenomes.RAST.CDS.3982 or Paraburkholderia_fungorum_MAG_02__testmultiplegenomes.RAST.CDS.8127

Genes: Paraburkholderia_fungorum_MAG_02__testmultiplegenomes.RAST.CDS.6043, Paraburkholderia_fungorum_MAG_02__testmultiplegenomes.RAST.CDS.3449, Paraburkholderia_fungorum_MAG_02__testmultiplegenomes.RAST.CDS.826, Paraburkholderia_fungorum_MAG_02__testmultiplegenomes.RAST.CDS.8127, Paraburkholderia_fungorum_MAG_02__testmultiplegenomes.RAST.CDS.3982, Paraburkholderia_fungorum_MAG_02__testmultiplegenomes.RAST.CDS.7885

Subsystem: Riboflavin metabolism